AGORA2 Staphylococcus pseudintermedius ED99: Glycerophospholipid metabolism (part 2 of 2)
Organism: Staphylococcus pseudintermedius ED99
172 reactions and 62 genes.

89. isoheptadecanoyl-glycerol-3-phosphate O-acyltransferase, EC 2.3.1.15
   Glycerol 3-phosphate + fa11coa, Iso-C17:0 CoA Isoheptadecanoyl-CoA => 1-isoheptadecanoyl-sn-glycerol 3-phosphate (15-methyl-hexadecanoyl, iso-C17) + CoA  (cytosol)
   Genes: SPSE_RS07395 and SPSE_RS06685

90. isoheptadecanoyl-1-acylglycerol-3-phosphate O-acyltransferase, EC 2.3.1.51
   1-isoheptadecanoyl-sn-glycerol 3-phosphate (15-methyl-hexadecanoyl, iso-C17) + fa11coa, Iso-C17:0 CoA Isoheptadecanoyl-CoA => CoA + 1,2-diisoheptadecanoyl-sn-glycerol 3-phosphate (15-methyl-hexadecanoyl, iso-C17)  (cytosol)
   Genes: WP_014613640.1 or SPSE_RS05005

91. isoheptadecanoyl-phosphatidate cytidylyltransferase, EC 2.7.7.41
   CTP + H+ + 1,2-diisoheptadecanoyl-sn-glycerol 3-phosphate (15-methyl-hexadecanoyl, iso-C17) => CDP-1,2-diisoheptadecanoylglycerol (15-methyl-hexadecanoyl, iso-C17) + Diphosphate  (cytosol)
   Genes: SPSE_RS07150 or P3U61_RS07355 [WP_014614077.1]

92. isoheptadecanoyl-CDPdiacylglycerolsn-glycerol-3-phosphate 3-phosphatidyltransferase, EC 2.7.8.5
   CDP-1,2-diisoheptadecanoylglycerol (15-methyl-hexadecanoyl, iso-C17) + Glycerol 3-phosphate => CMP + H+ + Phosphatidylglycerophosphate (15-methyl-hexadecanoyl, iso-C17)  (cytosol)
   Genes: pgsA [WP_014614051.1] or SPSE_RS07030

93. isoheptadecanoyl-Phosphatidylglycerophosphate phosphohydrolase, EC 3.1.3.27
   H2O + Phosphatidylglycerophosphate (15-methyl-hexadecanoyl, iso-C17) => Phosphatidylglycerol (15-methyl-hexadecanoyl, iso-C17) + phosphate  (cytosol)

94. isoheptadecanoyl-CDPdiacylglycerol-serine O-phosphatidyltransferase, EC 2.7.8.8
   CDP-1,2-diisoheptadecanoylglycerol (15-methyl-hexadecanoyl, iso-C17) + L-serine => CMP + H+ + Phosphatidylserine (15-methyl-hexadecanoyl, iso-C17)  (cytosol)

95. isoheptadecanoyl-phosphatidylserine decarboxylase, EC 4.1.1.65
   H+ + Phosphatidylserine (15-methyl-hexadecanoyl, iso-C17) => CO2 + Phosphatidylethanolamine (15-methyl-hexadecanoyl, iso-C17)  (cytosol)

96. isoheptadecanoyl-phosphatidic acid phosphatase, EC 3.1.3.4
   H2O + 1,2-diisoheptadecanoyl-sn-glycerol 3-phosphate (15-methyl-hexadecanoyl, iso-C17) => 1,2-Diisoheptadecanoyl-sn-glycerol + phosphate  (cytosol)

97. isoheptadecanoyl-Diacylglycerol kinase, EC 2.7.1.107
   1,2-Diisoheptadecanoyl-sn-glycerol + ATP => ADP + H+ + 1,2-diisoheptadecanoyl-sn-glycerol 3-phosphate (15-methyl-hexadecanoyl, iso-C17)  (cytosol)
   Genes: P3U61_RS05945 [WP_014613787.1] or SPSE_RS05740 or P3U61_RS04145 [WP_014613461.1]

98. glycerol-3-phosphate cytidylyltransferase, EC 2.7.7.39
   CTP + Glycerol 3-phosphate + H+ => CDPglycerol + Diphosphate  (cytosol)
   Genes: SPSE_RS09995 or tagD [WP_014614622.1]

99. Glycerol-3-Phosphate Dehydrogenase (NAD), EC 1.1.1.94
   Glycerol 3-phosphate + NAD+ <=> Dihydroxyacetone phosphate + H+ + NADH  (cytosol)
   Genes: SPSE_RS06220 or SPSE_RS06220

100. Alkaline Phosphatase, EC 3.1.3.1
   Dihydroxyacetone phosphate + H2O => glycerone + phosphate  (cytosol)
   Genes: SPSE_RS01080 or WP_014612884.1

101. glycerol-3-phosphate dehydrogenase (NADP), EC 1.1.1.94
   Glycerol 3-phosphate + NADP+ => Dihydroxyacetone phosphate + H+ + NADPH  (cytosol)
   Genes: SPSE_RS06220 or SPSE_RS06220

102. glycerol-3-phosphate dehydrogenase (ubiquinone-8), EC 1.1.99.5
   Glycerol 3-phosphate + Ubiquinone-8 => Dihydroxyacetone phosphate + Ubiquinol-8  (cytosol)
   Genes: P3U61_RS06425 [WP_014613884.1] or WP_014614029.1

103. glycerol-3-phosphate dehydrogenase (menaquinone-8), EC 1.1.99.5
   Glycerol 3-phosphate + Menaquinone 8 => Dihydroxyacetone phosphate + Menaquinol 8  (cytosol)
   Genes: SPSE_RS06930

104. glycerol-3-phosphate dehydrogenase (demethylmenaquinone-8), EC 1.1.99.5
   2-Demethylmenaquinone 8 + Glycerol 3-phosphate => 2-Demethylmenaquinol 8 + Dihydroxyacetone phosphate  (cytosol)
   Genes: SPSE_RS06930

105. glycerol 3 phosphate dehydrogenase FAD irreversible
   FAD + Glycerol 3-phosphate => Dihydroxyacetone phosphate + FADH2  (cytosol)
   Genes: SPSE_RS06930 or (P3U61_RS06425 [WP_014613884.1] or WP_014614029.1)

106. Phosphatidylserine syntase (n-C18:0), EC 2.7.8.8
   CDP-1,2-dioctadecanoylglycerol + L-serine => CMP + H+ + phosphatidylserine (dioctadecanoyl, n-C18:0)  (cytosol)

107. Phosphatidylserine decarboxylase (n-C18:0), EC 4.1.1.65
   H+ + phosphatidylserine (dioctadecanoyl, n-C18:0) => CO2 + phosphatidylethanolamine (dioctadecanoyl, n-C18:0)  (cytosol)

108. anteisopentadecanoyl-UDP-glucosyltransferase (monoglucosyl)
   1,2-Dianteisopentadecanoyl-sn-glycerol + UDPglucose <=> H+ + Monoglucosyl-1,2 dianteisopentadecanoylglycerol + UDP  (cytosol)
   Genes: SPSE_RS08620

109. anteisopentadecanoyl-UDP-glucosyltransferase (diglucosyl)
   Monoglucosyl-1,2 dianteisopentadecanoylglycerol + UDPglucose <=> Diglucosyl-1,2 dianteisopentadecanoylglycerol + H+ + UDP  (cytosol)
   Genes: SPSE_RS08620

110. N-Acyl-L-amino-acid amidohydrolase
   N-Acyl-L-amino acid + H2O <=> R total + H+ + L-2-Amino acid  (cytosol)
   Genes: WP_014612712.1

111. 1,2-Diacyl-3-beta-D-galactosyl-sn-glycerol acylhydrolase
   D-Galactosyldiacylglycerol + 2 H2O <=> Galactosylglycerol + 2 R total + 2 H+  (cytosol)
   Genes: WP_014612813.1 or SPSE_RS00755 or SPSE_RS01385

112. apolipoprotein N acyl transferase, EC 2.3.1.-
   Acetyl-CoA + H2O + 2,3,4,5-Tetrahydrodipicolinate <=> N Acetyl L 2 amino 6 oxopimelate + CoA  (cytosol)
   Genes: 984892.3.1647.peg

113. 6-carboxyhexanoate-CoA ligase, EC 6.2.1.14
   ATP + CoA + Pimelate => AMP + Pimeloyl-CoA + Diphosphate  (cytosol)

114. CTP:D-fructose-6-phosphate 1-phosphotransferase
   CTP + D-Fructose 6-phosphate <=> CDP + D-Fructose 1,6-bisphosphate + H+  (cytosol)
   Genes: SPSE_RS10570 or P3U61_RS10715 [WP_014614734.1] or SPSE_RS10575

115. diacylglycerol kinase (n-C12:0), EC 2.7.1.107
   1,2-Diacyl-sn-glycerol (didodecanoyl, n-C12:0) + ATP => ADP + H+ + 1,2-didodecanoyl-sn-glycerol 3-phosphate  (cytosol)
   Genes: SPSE_RS05740 or P3U61_RS04145 [WP_014613461.1] or P3U61_RS05945 [WP_014613787.1]

116. diacylglycerol kinase (n-C14:0), EC 2.7.1.107
   1,2-Diacyl-sn-glycerol (ditetradecanoyl, n-C14:0) + ATP => ADP + H+ + 1,2-ditetradecanoyl-sn-glycerol 3-phosphate  (cytosol)
   Genes: P3U61_RS04145 [WP_014613461.1] or SPSE_RS05740 or P3U61_RS05945 [WP_014613787.1]

117. diacylglycerol kinase (n-C14:1), EC 2.7.1.107
   1,2-Diacyl-sn-glycerol (ditetradec-7-enoyl, n-C14:1) + ATP => ADP + H+ + 1,2-ditetradec-7-enoyl-sn-glycerol 3-phosphate  (cytosol)
   Genes: P3U61_RS05945 [WP_014613787.1] or P3U61_RS04145 [WP_014613461.1] or SPSE_RS05740

118. diacylglycerol kinase (n-C16:0), EC 2.7.1.107
   1,2-Diacyl-sn-glycerol (dihexadecanoyl, n-C16:0) + ATP => ADP + H+ + 1,2-dihexadecanoyl-sn-glycerol 3-phosphate  (cytosol)
   Genes: SPSE_RS05740 or P3U61_RS04145 [WP_014613461.1] or P3U61_RS05945 [WP_014613787.1]

119. diacylglycerol kinase (n-C16:1), EC 2.7.1.107
   1,2-Diacyl-sn-glycerol (dihexadec-9-enoyl, n-C16:1) + ATP => ADP + H+ + 1,2-dihexadec-9-enoyl-sn-glycerol 3-phosphate  (cytosol)
   Genes: P3U61_RS05945 [WP_014613787.1] or SPSE_RS05740 or P3U61_RS04145 [WP_014613461.1]

120. diacylglycerol kinase (n-C18:0), EC 2.7.1.107
   1,2-Diacyl-sn-glycerol (dioctadecanoyl, n-C18:0) + ATP => ADP + H+ + 1,2-dioctadecanoyl-sn-glycerol 3-phosphate  (cytosol)
   Genes: P3U61_RS05945 [WP_014613787.1] or P3U61_RS04145 [WP_014613461.1] or SPSE_RS05740

121. diacylglycerol kinase (n-C18:1), EC 2.7.1.107
   1,2-Diacyl-sn-glycerol (dioctadec-11-enoyl, n-C18:1) + ATP => ADP + H+ + 1,2-dioctadec-11-enoyl-sn-glycerol 3-phosphate  (cytosol)
   Genes: P3U61_RS05945 [WP_014613787.1] or P3U61_RS04145 [WP_014613461.1] or SPSE_RS05740

122. Ethanolamine-Phosphate Cytidylyltransferase, EC 2.7.7.14
   (2-Aminoethyl)phosphonate + CTP + H+ => CMP-2-aminoethylphosphonate + Diphosphate  (cytosol)
   Genes: SPSE_RS05615

123. Glycerophosphodiester Phosphodiesterase (Glycerophosphocholine), EC 3.1.4.2, 3.1.4.46
   sn-Glycero-3-phosphocholine + H2O => Choline + Glycerol 3-phosphate + H+  (cytosol)
   Genes: (SPSE_RS05030 or SPSE_RS06860 or P3U61_RS08095 [WP_014614221.1] or P3U61_RS05185 [WP_014613645.1] or WP_014614014.1 or SPSE_RS07870 or WP_014614402.1) or SPSE_RS08895

124. Choline dehydrogenase (NADP)
   Choline + NADP+ <=> betaine aldehyde + H+ + NADPH  (cytosol)
   Genes: WP_014613263.1 or P3U61_RS00570 [WP_014612773.1]

125. Phosphatidylcholine:Sterol O-Acyltransferase, EC 2.3.1.43
   cholesterol + Phosphatidylcholine => lysophosphatidylcholine + cholesterol ester  (cytosol)
   Genes: WP_014612779.1 or SPSE_RS00595

126. Lysolecithin 2,3-acylmutase
   2-Acyl-Sn-Glycero-3-Phosphocholine <=> lysophosphatidylcholine  (cytosol)
   Genes: glmM [WP_014613289.1] or SPSE_RS08295 or SPSE_RS03095

127. Lysoplasmalogen Ethanolamine Phosphohydrolase, EC 3.1.4.38
   1-(1-Alkenyl)-Sn-Glycero-3-Phosphoethanolamine + H2O => 1-(1-Alkenyl)-Sn-Glycerol + O-phosphonatoethanaminium(1-) + H+  (cytosol)
   Genes: sph [WP_014614737.1]

128. Phosphoethanolamine Cytidyltransferase, EC 2.7.7.14
   CTP + O-phosphonatoethanaminium(1-) + H+ => CDP-ethanolamine(1-) + Diphosphate  (cytosol)
   Genes: SPSE_RS05615

129. Alkyl Acylglycerol Phosphoethanolamine Transferase
   1-alkyl 2-acylglycerol + CDP-ethanolamine(1-) + H+ => 1-alkyl 2-acylglycerol 3-phosphoethanolamine + CMP + H2O  (cytosol)
   Genes: SPSE_RS07670 or WP_014614181.1

130. S-Adenosyl-L-Methionine:Ethanolamine-Phosphate N-Methyltransferase, EC 2.1.1.103
   S-Adenosyl-L-methionine + O-phosphonatoethanaminium(1-) <=> N-methylethanolaminium phosphate(1-) + S-Adenosyl-L-homocysteine + H+  (cytosol)
   Genes: WP_014613045.1

131. CTP:N-methylethanolamine-phosphate cytidylyltransferase
   N-methylethanolaminium phosphate(1-) + CTP + H+ <=> CDP-N-methylethanolamine + Diphosphate  (cytosol)
   Genes: SPSE_RS10735 or ispD [WP_014614767.1]

132. anteisopentadecanoyl-Diacylglycerol kinase, EC 2.7.1.107
   1,2-Dianteisopentadecanoyl-sn-glycerol + ATP => ADP + H+ + 1,2-dianteisopentadecanoyl-sn-glycerol 3-phosphate (12-methyl-tetradecanoyl, anteiso-C15)  (cytosol)
   Genes: SPSE_RS05740 or P3U61_RS04145 [WP_014613461.1] or P3U61_RS05945 [WP_014613787.1]

133. isohexadecanoyl-Diacylglycerol kinase, EC 2.7.1.107
   1,2-Diisohexadecanoyl-sn-glycerol + ATP => ADP + H+ + 1,2-diisohexadecanoyl-sn-glycerol 3-phosphate (14-methyl-pentadecanoyl, iso-C16)  (cytosol)
   Genes: P3U61_RS05945 [WP_014613787.1] or SPSE_RS05740 or P3U61_RS04145 [WP_014613461.1]

134. isopentadecanoyl-Diacylglycerol kinase, EC 2.7.1.107
   1,2-Diisopentadecanoyl-sn-glycerol + ATP => ADP + H+ + 1,2-diisopentadecanoyl-sn-glycerol 3-phosphate (13-methyl-tetradecanoyl, iso-C15)  (cytosol)
   Genes: P3U61_RS05945 [WP_014613787.1] or SPSE_RS05740 or P3U61_RS04145 [WP_014613461.1]

135. isotetradecanoyl-Diacylglycerol kinase, EC 2.7.1.107
   1,2-Diisotetradecanoyl-sn-glycerol + ATP => ADP + H+ + 1,2-diisotetradecanoyl-sn-glycerol 3-phosphate (12-methyl-tridecanoyl, iso-C14)  (cytosol)
   Genes: P3U61_RS04145 [WP_014613461.1] or SPSE_RS05740 or P3U61_RS05945 [WP_014613787.1]

136. Lysophospholipase L1 (2-acylglycerophosphoethanolamine, n-C12:0), EC 3.1.1.5
   1-Acyl-sn-glycero-3-phosphoethanolamine (n-C12:0) + H2O => laurate + sn-Glycero-3-phosphoethanolamine + H+  (cytosol)
   Genes: P3U61_RS01050 [WP_014612875.1] or SPSE_RS06915 or WP_014614026.1 or SPSE_RS01040 or SPSE_RS04830 or WP_014613604.1

137. Glycerophosphodiester phosphodiesterase (Glycerophosphoethanolamine), EC 3.1.4.46
   sn-Glycero-3-phosphoethanolamine + H2O => Ethanolamine + Glycerol 3-phosphate + H+  (cytosol)
   Genes: (WP_014614402.1 or P3U61_RS08095 [WP_014614221.1] or SPSE_RS07870 or WP_014614014.1 or P3U61_RS05185 [WP_014613645.1] or SPSE_RS06860 or SPSE_RS05030) or SPSE_RS08895

138. Lysophospholipase L1 (2-acylglycerophosphoethanolamine, n-C14:0), EC 3.1.1.5
   1-Acyl-sn-glycero-3-phosphoethanolamine (n-C14:0) + H2O => sn-Glycero-3-phosphoethanolamine + H+ + tetradecanoate (n-C14:0)  (cytosol)
   Genes: SPSE_RS06915 or P3U61_RS01050 [WP_014612875.1] or WP_014614026.1 or SPSE_RS01040 or WP_014613604.1 or SPSE_RS04830

139. Lysophospholipase L1 (2-acylglycerophosphoethanolamine, n-C14:1), EC 3.1.1.5
   1-Acyl-sn-glycero-3-phosphoethanolamine (n-C14:1) + H2O => sn-Glycero-3-phosphoethanolamine + H+ + tetradecenoate (n-C14:1)  (cytosol)
   Genes: WP_014614026.1 or SPSE_RS06915 or P3U61_RS01050 [WP_014612875.1] or WP_014613604.1 or SPSE_RS04830 or SPSE_RS01040

140. Lysophospholipase L1 (2-acylglycerophosphoethanolamine, n-C16:0), EC 3.1.1.5
   1-Acyl-sn-glycero-3-phosphoethanolamine (n-C16:0) + H2O => sn-Glycero-3-phosphoethanolamine + H+ + Hexadecanoate (n-C16:0)  (cytosol)
   Genes: P3U61_RS01050 [WP_014612875.1] or SPSE_RS06915 or WP_014614026.1 or SPSE_RS01040 or SPSE_RS04830 or WP_014613604.1

141. Lysophospholipase L1 (2-acylglycerophosphoethanolamine, n-C16:1), EC 3.1.1.5
   1-Acyl-sn-glycero-3-phosphoethanolamine (n-C16:1) + H2O => sn-Glycero-3-phosphoethanolamine + H+ + Hexadecenoate (n-C16:1)  (cytosol)
   Genes: WP_014614026.1 or SPSE_RS06915 or P3U61_RS01050 [WP_014612875.1] or SPSE_RS04830 or WP_014613604.1 or SPSE_RS01040

142. Lysophospholipase L1 (2-acylglycerophosphoethanolamine, n-C18:0), EC 3.1.1.5
   1-Acyl-sn-glycero-3-phosphoethanolamine (n-C18:0) + H2O => sn-Glycero-3-phosphoethanolamine + H+ + octadecanoate (n-C18:0)  (cytosol)
   Genes: SPSE_RS01040 or WP_014613604.1 or SPSE_RS04830 or P3U61_RS01050 [WP_014612875.1] or SPSE_RS06915 or WP_014614026.1

143. Lysophospholipase L1 (2-acylglycerophosphoethanolamine, n-C18:1), EC 3.1.1.5
   1-Acyl-sn-glycero-3-phosphoethanolamine (n-C18:1) + H2O => sn-Glycero-3-phosphoethanolamine + H+ + octadecenoate (n-C18:1)  (cytosol)
   Genes: WP_014614026.1 or P3U61_RS01050 [WP_014612875.1] or SPSE_RS06915 or SPSE_RS04830 or WP_014613604.1 or SPSE_RS01040

144. Lysophospholipase L1 (2-acylglycerophosphoglycerol, n-C12:0), EC 3.1.1.5
   1-Acyl-sn-glycero-3-phosphoglycerol (n-C12:0) + H2O => laurate + Glycerophosphoglycerol + H+  (cytosol)
   Genes: SPSE_RS01040 or WP_014613604.1 or SPSE_RS04830 or SPSE_RS06915 or P3U61_RS01050 [WP_014612875.1] or WP_014614026.1

145. Glycerophosphodiester phosphodiesterase (Glycerophosphoglycerol), EC 3.1.4.46
   Glycerophosphoglycerol + H2O => Glycerol 3-phosphate + Glycerol + H+  (cytosol)
   Genes: (WP_014614402.1 or SPSE_RS06860 or P3U61_RS05185 [WP_014613645.1] or P3U61_RS08095 [WP_014614221.1] or WP_014614014.1 or SPSE_RS07870 or SPSE_RS05030) or SPSE_RS08895

146. Lysophospholipase L1 (2-acylglycerophosphoglycerol, n-C14:0), EC 3.1.1.5
   1-Acyl-sn-glycero-3-phosphoglycerol (n-C14:0) + H2O => Glycerophosphoglycerol + H+ + tetradecanoate (n-C14:0)  (cytosol)
   Genes: WP_014614026.1 or P3U61_RS01050 [WP_014612875.1] or SPSE_RS06915 or SPSE_RS04830 or WP_014613604.1 or SPSE_RS01040

147. Lysophospholipase L1 (2-acylglycerophosphoglycerol, n-C14:1), EC 3.1.1.5
   1-Acyl-sn-glycero-3-phosphoglycerol (n-C14:1) + H2O => Glycerophosphoglycerol + H+ + tetradecenoate (n-C14:1)  (cytosol)
   Genes: P3U61_RS01050 [WP_014612875.1] or SPSE_RS06915 or WP_014614026.1 or SPSE_RS01040 or WP_014613604.1 or SPSE_RS04830

148. Lysophospholipase L1 (2-acylglycerophosphoglycerol, n-C16:0), EC 3.1.1.5
   1-Acyl-sn-glycero-3-phosphoglycerol (n-C16:0) + H2O => Glycerophosphoglycerol + H+ + Hexadecanoate (n-C16:0)  (cytosol)
   Genes: WP_014614026.1 or SPSE_RS06915 or P3U61_RS01050 [WP_014612875.1] or SPSE_RS04830 or WP_014613604.1 or SPSE_RS01040

149. Lysophospholipase L1 (2-acylglycerophosphoglycerol, n-C16:1), EC 3.1.1.5
   1-Acyl-sn-glycero-3-phosphoglycerol (n-C16:1) + H2O => Glycerophosphoglycerol + H+ + Hexadecenoate (n-C16:1)  (cytosol)
   Genes: SPSE_RS04830 or WP_014613604.1 or SPSE_RS01040 or WP_014614026.1 or P3U61_RS01050 [WP_014612875.1] or SPSE_RS06915

150. Lysophospholipase L1 (2-acylglycerophosphoglycerol, n-C18:0), EC 3.1.1.5
   1-Acyl-sn-glycero-3-phosphoglycerol (n-C18:0) + H2O => Glycerophosphoglycerol + H+ + octadecanoate (n-C18:0)  (cytosol)
   Genes: SPSE_RS06915 or P3U61_RS01050 [WP_014612875.1] or WP_014614026.1 or SPSE_RS01040 or WP_014613604.1 or SPSE_RS04830

151. Lysophospholipase L1 (2-acylglycerophosphoglycerol, n-C18:1), EC 3.1.1.5
   1-Acyl-sn-glycero-3-phosphoglycerol (n-C18:1) + H2O => Glycerophosphoglycerol + H+ + octadecenoate (n-C18:1)  (cytosol)
   Genes: SPSE_RS01040 or WP_014613604.1 or SPSE_RS04830 or SPSE_RS06915 or P3U61_RS01050 [WP_014612875.1] or WP_014614026.1

152. Lysophospholipase L2 (2-acylglycerophosphotidate, n-C12:0), EC 3.1.1.5
   2-dodecanoyl-sn-glycerol 3-phosphate + H2O => laurate + Glycerol 3-phosphate + 2 H+  (cytosol)
   Genes: SPSE_RS01040 or SPSE_RS04830 or WP_014613604.1 or SPSE_RS06915 or P3U61_RS01050 [WP_014612875.1] or WP_014614026.1

153. Lysophospholipase L2 (2-acylglycerophosphotidate, n-C14:0), EC 3.1.1.5
   2-tetradecanoyl-sn-glycerol 3-phosphate + H2O => Glycerol 3-phosphate + 2 H+ + tetradecanoate (n-C14:0)  (cytosol)
   Genes: WP_014614026.1 or P3U61_RS01050 [WP_014612875.1] or SPSE_RS06915 or SPSE_RS04830 or WP_014613604.1 or SPSE_RS01040

154. Lysophospholipase L2 (2-acylglycerophosphotidate, n-C14:1), EC 3.1.1.5
   2-tetradec-7-enoyl-sn-glycerol 3-phosphate + H2O => Glycerol 3-phosphate + 2 H+ + tetradecenoate (n-C14:1)  (cytosol)
   Genes: SPSE_RS01040 or SPSE_RS04830 or WP_014613604.1 or P3U61_RS01050 [WP_014612875.1] or SPSE_RS06915 or WP_014614026.1

155. Lysophospholipase L2 (2-acylglycerophosphotidate, n-C16:0), EC 3.1.1.5
   2-hexadecanoyl-sn-glycerol 3-phosphate + H2O => Glycerol 3-phosphate + 2 H+ + Hexadecanoate (n-C16:0)  (cytosol)
   Genes: P3U61_RS01050 [WP_014612875.1] or SPSE_RS06915 or WP_014614026.1 or SPSE_RS01040 or WP_014613604.1 or SPSE_RS04830

156. Lysophospholipase L2 (2-acylglycerophosphotidate, n-C16:1), EC 3.1.1.5
   2-hexadec-9-enoyl-sn-glycerol 3-phosphate + H2O => Glycerol 3-phosphate + 2 H+ + Hexadecenoate (n-C16:1)  (cytosol)
   Genes: SPSE_RS01040 or WP_014613604.1 or SPSE_RS04830 or P3U61_RS01050 [WP_014612875.1] or SPSE_RS06915 or WP_014614026.1

157. Lysophospholipase L2 (2-acylglycerophosphotidate, n-C18:0), EC 3.1.1.5
   2-octadecanoyl-sn-glycerol 3-phosphate + H2O => Glycerol 3-phosphate + 2 H+ + octadecanoate (n-C18:0)  (cytosol)
   Genes: SPSE_RS04830 or WP_014613604.1 or SPSE_RS01040 or WP_014614026.1 or P3U61_RS01050 [WP_014612875.1] or SPSE_RS06915

158. Lysophospholipase L2 (2-acylglycerophosphotidate, n-C18:1), EC 3.1.1.5
   2-octadec-11-enoyl-sn-glycerol 3-phosphate + H2O => Glycerol 3-phosphate + 2 H+ + octadecenoate (n-C18:1)  (cytosol)
   Genes: SPSE_RS01040 or WP_014613604.1 or SPSE_RS04830 or P3U61_RS01050 [WP_014612875.1] or SPSE_RS06915 or WP_014614026.1

159. Lysophospholipase L2 (2-acylglycerophosphoethanolamine, n-C12:0), EC 3.1.1.5
   2-Acyl-sn-glycero-3-phosphoethanolamine (n-C12:0) + H2O => laurate + sn-Glycero-3-phosphoethanolamine + H+  (cytosol)
   Genes: WP_014614026.1 or P3U61_RS01050 [WP_014612875.1] or SPSE_RS06915 or WP_014613604.1 or SPSE_RS04830 or SPSE_RS01040

160. Lysophospholipase L2 (2-acylglycerophosphoethanolamine, n-C14:0), EC 3.1.1.5
   2-Acyl-sn-glycero-3-phosphoethanolamine (n-C14:0) + H2O => sn-Glycero-3-phosphoethanolamine + H+ + tetradecanoate (n-C14:0)  (cytosol)
   Genes: WP_014614026.1 or P3U61_RS01050 [WP_014612875.1] or SPSE_RS06915 or WP_014613604.1 or SPSE_RS04830 or SPSE_RS01040

161. Lysophospholipase L2 (2-acylglycerophosphoethanolamine, n-C14:1), EC 3.1.1.5
   2-Acyl-sn-glycero-3-phosphoethanolamine (n-C14:1) + H2O => sn-Glycero-3-phosphoethanolamine + H+ + tetradecenoate (n-C14:1)  (cytosol)
   Genes: WP_014613604.1 or SPSE_RS04830 or SPSE_RS01040 or WP_014614026.1 or SPSE_RS06915 or P3U61_RS01050 [WP_014612875.1]

162. Lysophospholipase L2 (2-acylglycerophosphoethanolamine, n-C16:0), EC 3.1.1.5
   2-Acyl-sn-glycero-3-phosphoethanolamine (n-C16:0) + H2O => sn-Glycero-3-phosphoethanolamine + H+ + Hexadecanoate (n-C16:0)  (cytosol)
   Genes: SPSE_RS06915 or P3U61_RS01050 [WP_014612875.1] or WP_014614026.1 or SPSE_RS01040 or SPSE_RS04830 or WP_014613604.1

163. Lysophospholipase L2 (2-acylglycerophosphoethanolamine, n-C16:1), EC 3.1.1.5
   2-Acyl-sn-glycero-3-phosphoethanolamine (n-C16:1) + H2O => sn-Glycero-3-phosphoethanolamine + H+ + Hexadecenoate (n-C16:1)  (cytosol)
   Genes: WP_014614026.1 or SPSE_RS06915 or P3U61_RS01050 [WP_014612875.1] or WP_014613604.1 or SPSE_RS04830 or SPSE_RS01040

164. Lysophospholipase L2 (2-acylglycerophosphoethanolamine, n-C18:0), EC 3.1.1.5
   2-Acyl-sn-glycero-3-phosphoethanolamine (n-C18:0) + H2O => sn-Glycero-3-phosphoethanolamine + H+ + octadecanoate (n-C18:0)  (cytosol)
   Genes: P3U61_RS01050 [WP_014612875.1] or SPSE_RS06915 or WP_014614026.1 or SPSE_RS01040 or WP_014613604.1 or SPSE_RS04830

165. Lysophospholipase L2 (2-acylglycerophosphoethanolamine, n-C18:1), EC 3.1.1.5
   2-Acyl-sn-glycero-3-phosphoethanolamine (n-C18:1) + H2O => sn-Glycero-3-phosphoethanolamine + H+ + octadecenoate (n-C18:1)  (cytosol)
   Genes: SPSE_RS01040 or WP_014613604.1 or SPSE_RS04830 or SPSE_RS06915 or P3U61_RS01050 [WP_014612875.1] or WP_014614026.1

166. Lysophospholipase L2 (2-acylglycerophosphoglycerol, n-C12:0), EC 3.1.1.5
   2-Acyl-sn-glycero-3-phosphoglycerol (n-C12:0) + H2O => laurate + Glycerophosphoglycerol + H+  (cytosol)
   Genes: WP_014614026.1 or SPSE_RS06915 or P3U61_RS01050 [WP_014612875.1] or SPSE_RS04830 or WP_014613604.1 or SPSE_RS01040

167. Lysophospholipase L2 (2-acylglycerophosphoglycerol, n-C14:0), EC 3.1.1.5
   2-Acyl-sn-glycero-3-phosphoglycerol (n-C14:0) + H2O => Glycerophosphoglycerol + H+ + tetradecanoate (n-C14:0)  (cytosol)
   Genes: SPSE_RS01040 or SPSE_RS04830 or WP_014613604.1 or SPSE_RS06915 or P3U61_RS01050 [WP_014612875.1] or WP_014614026.1

168. Lysophospholipase L2 (2-acylglycerophosphoglycerol, n-C14:1), EC 3.1.1.5
   2-Acyl-sn-glycero-3-phosphoglycerol (n-C14:1) + H2O => Glycerophosphoglycerol + H+ + tetradecenoate (n-C14:1)  (cytosol)
   Genes: WP_014613604.1 or SPSE_RS04830 or SPSE_RS01040 or WP_014614026.1 or SPSE_RS06915 or P3U61_RS01050 [WP_014612875.1]

169. Lysophospholipase L2 (2-acylglycerophosphoglycerol, n-C16:0), EC 3.1.1.5
   2-Acyl-sn-glycero-3-phosphoglycerol (n-C16:0) + H2O => Glycerophosphoglycerol + H+ + Hexadecanoate (n-C16:0)  (cytosol)
   Genes: SPSE_RS01040 or SPSE_RS04830 or WP_014613604.1 or P3U61_RS01050 [WP_014612875.1] or SPSE_RS06915 or WP_014614026.1

170. Lysophospholipase L2 (2-acylglycerophosphoglycerol, n-C16:1), EC 3.1.1.5
   2-Acyl-sn-glycero-3-phosphoglycerol (n-C16:1) + H2O => Glycerophosphoglycerol + H+ + Hexadecenoate (n-C16:1)  (cytosol)
   Genes: SPSE_RS01040 or SPSE_RS04830 or WP_014613604.1 or SPSE_RS06915 or P3U61_RS01050 [WP_014612875.1] or WP_014614026.1

171. Lysophospholipase L2 (2-acylglycerophosphoglycerol, n-C18:0), EC 3.1.1.5
   2-Acyl-sn-glycero-3-phosphoglycerol (n-C18:0) + H2O => Glycerophosphoglycerol + H+ + octadecanoate (n-C18:0)  (cytosol)
   Genes: SPSE_RS01040 or SPSE_RS04830 or WP_014613604.1 or P3U61_RS01050 [WP_014612875.1] or SPSE_RS06915 or WP_014614026.1

172. Lysophospholipase L2 (2-acylglycerophosphoglycerol, n-C18:1), EC 3.1.1.5
   2-Acyl-sn-glycero-3-phosphoglycerol (n-C18:1) + H2O => Glycerophosphoglycerol + H+ + octadecenoate (n-C18:1)  (cytosol)
   Genes: SPSE_RS01040 or WP_014613604.1 or SPSE_RS04830 or P3U61_RS01050 [WP_014612875.1] or SPSE_RS06915 or WP_014614026.1